Cholesterol biosynthesis in Apteryx owenii

Class: Steroid biosynthesis. Proteins placed by automatic annotation (unreviewed entries).

Member: Delta(14)-sterol reductase (EC 1.3.1.70). Genes: ENSAOWG00000007066.1 (A0A8B9PC80)
  4,4-dimethyl-5alpha-cholesta-8,24-dien-3beta-ol + NADP(+) = 4,4-dimethyl-5alpha-cholesta-8,14,24-trien-3beta-ol + NADPH + H(+) [RHEA:18561]
  4,4-dimethyl-8,14-cholestadien-3beta-ol + NADPH + H(+) = 4,4-dimethyl-5alpha-cholest-8-en-3beta-ol + NADP(+) [RHEA:46812]
  5alpha-cholest-8,14-dien-3beta-ol + NADPH + H(+) = 5alpha-cholest-8-en-3beta-ol + NADP(+) [RHEA:46456]
Member: diphosphomevalonate decarboxylase (EC 4.1.1.33). Genes: ENSAOWG00000012319.1 (A0A8B9PZP3)
  (R)-5-diphosphomevalonate + ATP = isopentenyl diphosphate + ADP + CO2 + phosphate [RHEA:23732]
Member: 7-dehydrocholesterol reductase (EC 1.3.1.21). Genes: ENSAOWG00000000891.1 (A0A8B9NVZ4)
  cholesterol + NADP(+) = 7-dehydrocholesterol + NADPH + H(+) [RHEA:23984]
  7-dehydrodesmosterol + NADPH + H(+) = desmosterol + NADP(+) [RHEA:46740]
Member: Delta(14)-sterol reductase (EC 1.3.1.70). Genes: ENSAOWG00000007066.1 (A0A8B9PFP5)
  5alpha-cholest-8,14-dien-3beta-ol + NADPH + H(+) = 5alpha-cholest-8-en-3beta-ol + NADP(+) [RHEA:46456]
  4,4-dimethyl-5alpha-cholesta-8,24-dien-3beta-ol + NADP(+) = 4,4-dimethyl-5alpha-cholesta-8,14,24-trien-3beta-ol + NADPH + H(+) [RHEA:18561]
  4,4-dimethyl-8,14-cholestadien-3beta-ol + NADPH + H(+) = 4,4-dimethyl-5alpha-cholest-8-en-3beta-ol + NADP(+) [RHEA:46812]
Member: Delta(14)-sterol reductase (EC 1.3.1.70). Genes: ENSAOWG00000007066.1 (A0A8B9PE27)
  5alpha-cholest-8,14-dien-3beta-ol + NADPH + H(+) = 5alpha-cholest-8-en-3beta-ol + NADP(+) [RHEA:46456]
  4,4-dimethyl-8,14-cholestadien-3beta-ol + NADPH + H(+) = 4,4-dimethyl-5alpha-cholest-8-en-3beta-ol + NADP(+) [RHEA:46812]
  4,4-dimethyl-5alpha-cholesta-8,24-dien-3beta-ol + NADP(+) = 4,4-dimethyl-5alpha-cholesta-8,14,24-trien-3beta-ol + NADPH + H(+) [RHEA:18561]
